Organism: Setaria italica
Source: MapMan bin assignment (PLAZA 5.0)

Glucose transporter (1):
Seita.5G090900

MapMan bin: Carbohydrate metabolism > starch metabolism > degradation > sugar translocation
Identifier: 3.2.3.4
Parent bin: Carbohydrate metabolism > starch metabolism > degradation
Child terms with annotated genes: Carbohydrate metabolism > starch metabolism > degradation > sugar translocation > glucose transporter (GlcT) (1)
